Lipid IV(A) biosynthesis in Pseudomonas karstica

Class: Glycolipid biosynthesis. Proteins placed by automatic annotation (unreviewed entries).

Sub-pathway: lipid IV(A) from (3R)-3-hydroxytetradecanoyl-[acyl-carrier-protein] and UDP-N-acetyl-alpha-D-glucosamine
Step 1 of 6: acyl-[acyl-carrier-protein]--UDP-N-acetylglucosamine O-acyltransferase (EC 2.3.1.129). Genes: lpxA (GIR22_14405, A0A7X2RTM6)
  a (3R)-hydroxyacyl-[ACP] + UDP-N-acetyl-alpha-D-glucosamine = a UDP-3-O-[(3R)-3-hydroxyacyl]-N-acetyl-alpha-D-glucosamine + holo-[ACP] [RHEA:67812]
Step 2 of 6: UDP-3-O-acyl-N-acetylglucosamine deacetylase (EC 3.5.1.108). Genes: lpxC (GIR22_16225, A0A7X2RWR7)
  a UDP-3-O-[(3R)-3-hydroxyacyl]-N-acetyl-alpha-D-glucosamine + H2O = a UDP-3-O-[(3R)-3-hydroxyacyl]-alpha-D-glucosamine + acetate [RHEA:67816]
Step 4 of 6: UDP-2,3-diacylglucosamine diphosphatase (EC 3.6.1.54). Genes: lpxH (GIR22_19275, A0A7X2UYX1)
  UDP-2-N,3-O-bis[(3R)-3-hydroxytetradecanoyl]-alpha-D-glucosamine + H2O = 2-N,3-O-bis[(3R)-3-hydroxytetradecanoyl]-alpha-D-glucosaminyl 1-phosphate + UMP + 2 H(+) [RHEA:25213]
Step 6 of 6: tetraacyldisaccharide 4'-kinase (EC 2.7.1.130). Genes: lpxK (GIR22_22630, A0A7X2RVS5)
  a lipid A disaccharide + ATP = a lipid IVA + ADP + H(+) [RHEA:67840]
